Glycine, serine and threonine metabolism in Devriesea agamarum IMP2
Subsystem of EMBL GEMs Devriesea agamarum IMP2, a genome-scale metabolic model of Devriesea agamarum IMP2. It holds 3 reactions and 1 gene.
The model file names no subsystems; reactions are grouped by the subsystem or pathway that their identifiers have in BiGG, VMH, KEGG or MetaCyc, so a group may be only a fragment of its pathway.

- Glycine betaine + L-Homocysteine -> L-Methionine + N,N-Dimethylglycine in the cytosol. Betaine-homocysteine S-methyltransferase (EC 2.1.1.5), no gene assigned.
- FAD + H2O + N,N-Dimethylglycine <-> FADH2 + Formaldehyde + Sarcosine in the cytosol. DMGDH, no gene assigned.
- Glycine + H+ + Lipoylprotein -> CO2 + S Aminomethyldihydrolipoylprotein in the cytosol. Glycine-cleavage complex (EC 1.4.4.2), encoded by WP_058234436.1.